L-serine biosynthesis in Nocardioides marmorisolisilvae

Class: Amino-acid biosynthesis. Proteins placed by automatic annotation (unreviewed entries).

Sub-pathway: L-serine from 3-phospho-D-glycerate
Step 1 of 3: phosphoglycerate dehydrogenase (EC 1.1.1.95); 2-oxoglutarate reductase (EC 1.1.1.399). Genes: EFL95_13300 (A0A3N0DWB3)
  (2R)-3-phosphoglycerate + NAD(+) = 3-phosphooxypyruvate + NADH + H(+) [RHEA:12641]
  (R)-2-hydroxyglutarate + NAD(+) = 2-oxoglutarate + NADH + H(+) [RHEA:49612]
Step 2 of 3: phosphoserine transaminase (EC 2.6.1.52). Genes: EFL95_17805 (A0A3N0DPQ8)
  O-phospho-L-serine + 2-oxoglutarate = 3-phosphooxypyruvate + L-glutamate [RHEA:14329]
  4-(phosphooxy)-L-threonine + 2-oxoglutarate = (R)-3-hydroxy-2-oxo-4-phosphooxybutanoate + L-glutamate [RHEA:16573]
Step 3 of 3: phosphoserine phosphatase (EC 3.1.3.3). Genes: serB (EFL95_10430, A0A3N0DV86)
  O-phospho-L-serine + H2O = L-serine + phosphate [RHEA:21208]
  O-phospho-D-serine + H2O = D-serine + phosphate [RHEA:24873]
